EMBL GEMs Isosphaera pallida ATCC 43644: Exchange and demand reactions
Organism: Isosphaera pallida ATCC 43644
113 reactions.

Boundary reactions, extracellular space, both ways: D-Glucose; H2O; H+; 2-Phosphoglycolate; 3 Hydroxyphenylacetic acid; L-alanine-D-glutamate-meso-2,6-diaminoheptanedioate; L-Alanine; Chloride; Acetaldehyde; Choline; N-Acetylmuramate; N-Acetylneuraminate; Phosphate; Adenosine; Inosine; Ammonium; L-Malate; L-Cysteine; D-Alanine; Glycine; L-Arginine; Fe3+; L-Lysine; Ornithine; L-Aspartate; Potassium; L-Proline; Benzaldehyde; Benzoate; Calcium; Cellulose (n=4 repeating units); Citrate; Magnesium; Mn2+; Co2+; Zinc; Succinate; CO2; Cu2+; O2; L-Glutamate; Cytidine; Deoxyadenosine; Deoxyinosine; Deoxycytidine; Deoxyguanosine; D-Lactate; D-Serine; Deoxyuridine; Celluose (n=500 repeating units, beta-1,4 glc); D-Galacturonate; Ethanolamine; Fe2+; Folate; D-Fructose; Fumarate; D-Glucose 1-phosphate; Alpha-D-Galactose 1-phosphate; D Galactarate; D-Galactarate; Reduced glutathione; Beta-1,3/1,4-glucan (Barley, n=1500, Glc beta1->3,4 Glc); Beta-1,3/1,4-glucan (Barley, n=6, Glc beta1->3,4 Glc); Beta-1,3/1,4-glucan (Barley, n=4, Glc beta1->3,4 Glc); Glycerol 3-phosphate; D-Glyceraldehyde; Glycine betaine; Glycolate; Glycerol; 4-Amino-4-deoxy-L-arabinose modified core oligosaccharide lipid A (G. metallireducens, variant 1); 4-Amino-4-deoxy-L-arabinose modified core oligosaccharide lipid A (G. metallireducens, variant 2); Guanosine; Hydrogen sulfide; Protoheme; Hexanesulfonate; L-Histidine; 4-Hydroxyphenylacetate; Taurine; Indole 3 acetaldehyde; KDO(2)-lipid IV(A); KDO(2)-lipid (A); L-Lactate; D-Malate; Maltoheptaose; Undecaprenyl-diphospho-N-acetylmuramoyl-(N-acetylglucosamine)-L-ala-D-glu-meso-2,6-diaminopimeloyl-D-ala-D-ala; Undecaprenyl diphosphate; Nitrite; Uridine; Oxaloacetate; Undecaprenyl diphosphate galactose-rhamnose-mannose-abequose-acetyl; Orotate; Phenylacetaldehyde; Phenylacetic acid; Phthiocerol dimycocerosate A (Mtb); (R)-Pantothenate; Putrescine; Sulfate; Urate; Spermidine; Urea; D-Sorbitol; Shikimate; Sulfur; Thymidine; Trimethylamine; Trimethylamine N-oxide; Undecaprenyl phosphate; D-Xylose; L-Xylulose.
Boundary reactions, cytosol, leaves the system: P-Cresol; 4-Hydroxy-benzyl alcohol; 5'-deoxyribose; Lipoate (protein bound).